N(7)-methylguanine-tRNA biosynthesis in Clathrospora elynae

Class: tRNA modification. Proteins placed by automatic annotation (unreviewed entries).

Member: tRNA (guanine(46)-N(7))-methyltransferase (EC 2.1.1.33). Genes: TRM8 (EJ02DRAFT_460231, A0A6A5SB06)
  guanosine(46) in tRNA + S-adenosyl-L-methionine = N(7)-methylguanosine(46) in tRNA + S-adenosyl-L-homocysteine [RHEA:42708]
Other members. Genes: EJ02DRAFT_501672 (A0A6A5SXL7)
